Organism: Faucicola osloensis. Proteins placed by automatic annotation (unreviewed entries).

Sub-pathway: chorismate from D-erythrose 4-phosphate and phosphoenolpyruvate
Step 1 of 7: 3-deoxy-7-phosphoheptulonate synthase (EC 2.5.1.54). Genes: aroF (NCTC10465_01294, A0A378Q9J1)
  D-erythrose 4-phosphate + phosphoenolpyruvate + H2O = 7-phospho-2-dehydro-3-deoxy-D-arabino-heptonate + phosphate [RHEA:14717]
Step 2 of 7: 3-dehydroquinate synthase (EC 4.2.3.4). Genes: aroB (NCTC10465_01710, A0A378QAN7)
  7-phospho-2-dehydro-3-deoxy-D-arabino-heptonate = 3-dehydroquinate + phosphate [RHEA:21968]
Step 3 of 7: 3-dehydroquinate dehydratase (EC 4.2.1.10). Genes: aroQ (NCTC10465_01267, A0A378Q9G0)
  3-dehydroquinate = 3-dehydroshikimate + H2O [RHEA:21096]
Step 4 of 7: shikimate dehydrogenase (NADP(+)) (EC 1.1.1.25). Genes: aroE (NCTC10465_01915, A0A378QBK8)
  shikimate + NADP(+) = 3-dehydroshikimate + NADPH + H(+) [RHEA:17737]
Step 5 of 7: shikimate kinase (EC 2.7.1.71). Genes: aroK (NCTC10465_01711, A0A0X8K7Y5)
  shikimate + ATP = 3-phosphoshikimate + ADP + H(+) [RHEA:13121]
Step 6 of 7: 3-phosphoshikimate 1-carboxyvinyltransferase (EC 2.5.1.19). Genes: aroA (NCTC10465_01216, A0A378Q9T0)
  3-phosphoshikimate + phosphoenolpyruvate = 5-O-(1-carboxyvinyl)-3-phosphoshikimate + phosphate [RHEA:21256]
Step 7 of 7: chorismate synthase (EC 4.2.3.5). Genes: aroC (NCTC10465_00891, A0A378Q9D2)
  5-O-(1-carboxyvinyl)-3-phosphoshikimate = chorismate + phosphate [RHEA:21020]

Pathway: chorismate biosynthesis (metabolic intermediate biosynthesis) in Faucicola osloensis.
